A KEGG organism pathway
Organism: Debaryomyces hansenii (Eukaryotes > Fungi > Ascomycetes > Pichiomycetes)
Projected from a reference pathway through KEGG orthologs, so not all of it need apply to this organism.

[Interactions and regulation (reference wiring, genes placed by orthology)]
- 3',5'-Cyclic AMP activates DEHA2F23782g [PKA]/DEHA2B12386g [PKA].
- DEHA2A10758g [PRKAB]/DEHA2B07282g [PRKAG] inhibits DEHA2F23452g [MTOR]/DEHA2E07810g [RAPTOR].
- DEHA2E15048g [GPR1] group (DEHA2E15048g [GPR1], DEHA2G00572g [GPR1], DEHA2A14256g [GPR1], DEHA2B14872g [GPR1], DEHA2A14234g [GPR1]) activates DEHA2F09438g [KRAS]/DEHA2G13882g [KRAS].
- DEHA2E15048g [GPR1] group indirectly activates DEHA2D06864g [SCH9].
- DEHA2F09438g [KRAS]/DEHA2G13882g [KRAS] activates DEHA2C17490g [adenylate cyclase].
- DEHA2C17490g [adenylate cyclase] activates 3',5'-Cyclic AMP.
- DEHA2F23782g [PKA]/DEHA2B12386g [PKA] inhibits DEHA2A08382g [MSN2_4] and DEHA2F22572g [RIM15].
- DEHA2F22572g [RIM15] activates DEHA2A08382g [MSN2_4].
- DEHA2A08382g [MSN2_4] induces expression of DEHA2G04818g [SOD2] group (DEHA2G04818g [SOD2], DEHA2G24640g [SOD2], DEHA2D17094g [SOD2], DEHA2E01232g [SOD2]), DEHA2B16214g [katE]/DEHA2F10582g [katE] and DEHA2E04026g [clpB]/DEHA2E20834g [clpB].
- DEHA2D06864g [SCH9] inhibits DEHA2F22572g [RIM15].
- DEHA2F23452g [MTOR] activates DEHA2D06864g [SCH9] by phosphorylation.
- DEHA2C13552g [PNC1] indirectly activates DEHA2F07656g [SIR2]/DEHA2E13596g [SIR2]/DEHA2E15202g [SIR2].

[Genes]
- DEHA2F09438g: DEHA2F09438p [K07827]
- DEHA2G13882g: DEHA2G13882p [K07827]
- DEHA2F23782g: DEHA2F23782p [K04345; EC 2.7.11.11]
- DEHA2B12386g: DEHA2B12386p [K04345; EC 2.7.11.11]
- DEHA2G04818g: DEHA2G04818p [K04564; EC 1.15.1.1]
- DEHA2G24640g: mitochondrial 37S ribosomal protein RSM26 [K04564; EC 1.15.1.1]
- DEHA2D17094g: DEHA2D17094p [K04564; EC 1.15.1.1]
- DEHA2E01232g: DEHA2E01232p [K04564; EC 1.15.1.1]
- DEHA2B16214g: DEHA2B16214p [K03781; EC 1.11.1.6]
- DEHA2F10582g: DEHA2F10582p [K03781; EC 1.11.1.6]
- DEHA2C02332g: DEHA2C02332p [K08339]
- DEHA2A10758g: DEHA2A10758p [K07199]
- DEHA2B07282g: DEHA2B07282p [K07200]
- DEHA2F23452g: DEHA2F23452p [K07203; EC 2.7.11.1]
- DEHA2E07810g: DEHA2E07810p [K07204]
- DEHA2G17732g: DEHA2G17732p [K04565; EC 1.15.1.1]
- DEHA2D12584g: DEHA2D12584p [K03283]
- DEHA2D05346g: DEHA2D05346p [K03283]
- DEHA2A11044g: DEHA2A11044p [K03283]
- DEHA2F02420g: DEHA2F02420p [K06067; EC 3.5.1.98]
- DEHA2E15048g: DEHA2E15048p [K12762]
- DEHA2G00572g: DEHA2G00572p [K12762]
- DEHA2A14256g: DEHA2A14256p [K12762]
- DEHA2B14872g: DEHA2B14872p [K12762]
- DEHA2A14234g: DEHA2A14234p [K12762]
- DEHA2C17490g: DEHA2C17490p [K01768; EC 4.6.1.1]
- DEHA2A08382g: DEHA2A08382p [K09468]
- DEHA2F22572g: DEHA2F22572p [K12767; EC 2.7.11.36]
- DEHA2D06864g: DEHA2D06864p [K19800; EC 2.7.11.1]
- DEHA2E04026g: DEHA2E04026p [K03695]
- DEHA2E20834g: DEHA2E20834p [K03695]
- DEHA2C13552g: DEHA2C13552p [K01440; EC 3.5.1.19]
- DEHA2F07656g: DEHA2F07656p [K11121; EC 2.3.1.286]
- DEHA2E13596g: DEHA2E13596p [K11121; EC 2.3.1.286]
- DEHA2E15202g: DEHA2E15202p [K11121; EC 2.3.1.286]

[Compounds on the reference map, across all species]
3',5'-Cyclic AMP; Phosphatidylinositol-3,4,5-trisphosphate

The pathway described above: Longevity regulating pathway - multiple species - Debaryomyces hansenii
KEGG pathway dha04213
Class: Organismal Systems > Aging

Aging is a complex process of accumulation of molecular, cellular, and organ damage, leading to loss of function and increased vulnerability to disease and death. Despite the complexity of aging, recent work has shown that dietary restriction (DR) and genetic down-regulation of nutrient-sensing pathways, namely IIS (insulin/insulin-like growth factor signalling) and TOR (target-of- rapamycin) can substantially increase healthy life span of laboratory model organisms. These nutrient signaling pathways are conserved in various organisms. In worms, flies, and mammals, DR reduces signalling through IIS/TOR pathways, deactivating the PI3K/Akt/TOR intracellular signalling cascade and consequently activating the antiaging FOXO family transcription factor(s). In yeast, the effects of DR on life- span extension are associated with reduced activities of the TOR/Sch9 and Ras/PKA pathways and require the serine-threonine kinase Rim15 and transcription factors Gis1 and Msn2/4. These transcription factors (FOXO, DAF-16, Gis1, and Msn2/4) transactivate genes involved in resistance to oxidative stress, energy metabolism, DNA damage repair, glucose metabolism, autophagy and protection of proteins by chaperones.
